# Propanoate metabolism - Salimicrobium jeotgali
KEGG pathway sje00640
Organism: Salimicrobium jeotgali (Prokaryotes > Bacteria > Bacilli > Salimicrobium)
Genes are placed on KEGG's reference pathway by orthology. The organism may not use every step.
Class: Metabolism > Carbohydrate metabolism

Reactions:
Propanoyl-CoA <=> Propenoyl-CoA. Electron-transferring flavoprotein + Propanoyl-CoA <=> Reduced electron-transferring flavoprotein + Propenoyl-CoA (R04432, EC 1.3.8.1). Catalysed by butyryl-CoA dehydrogenase: AAV35_002160.
Propanoyl-CoA => (S)-Methylmalonyl-CoA. ATP + Propanoyl-CoA + HCO3- <=> ADP + Orthophosphate + (S)-Methylmalonyl-CoA (R01859, EC 6.4.1.3). Catalysed by propionyl-CoA carboxylase beta subunit: AAV35_005855.
(R)-Methylmalonyl-CoA <=> Succinyl-CoA (R00833, EC 5.4.99.2). Catalysed by methylmalonyl-CoA mutase, N-terminal domain: AAV35_005845; methylmalonyl-CoA mutase, C-terminal domain: AAV35_005850.
Oxaloacetate + Propanoyl-CoA <=> 2-Methylcitrate. 2-Methylcitrate + CoA <=> Propanoyl-CoA + Oxaloacetate + H2O (R00931, EC 2.3.3.5). Catalysed by 2-methylcitrate synthase: AAV35_004680.
2-Methylcitrate => (Z)-But-2-ene-1,2,3-tricarboxylate. 2-Methylcitrate <=> (Z)-But-2-ene-1,2,3-tricarboxylate + H2O (R04424, EC 4.2.1.79). Catalysed by 2-methylcitrate dehydratase: AAV35_003760.
(Z)-But-2-ene-1,2,3-tricarboxylate <=> (2S,3R)-3-Hydroxybutane-1,2,3-tricarboxylate. (2S,3R)-3-Hydroxybutane-1,2,3-tricarboxylate <=> (Z)-But-2-ene-1,2,3-tricarboxylate + H2O (R04425, EC 4.2.1.99). Catalysed by aconitate hydratase A / 2-methylisocitrate dehydratase: AAV35_001650, AAV35_006655.
(2S,3R)-3-Hydroxybutane-1,2,3-tricarboxylate <=> Succinate. (2S,3R)-3-Hydroxybutane-1,2,3-tricarboxylate <=> Pyruvate + Succinate (R00409, EC 4.1.3.30). Catalysed by isocitrate/methylisocitrate lyase: AAV35_007955; methylisocitrate lyase: AAV35_003755.
Propanoyl-CoA <=> Propionyladenylate. Propionyladenylate + CoA <=> AMP + Propanoyl-CoA (R00926, EC 6.2.1.1). Catalysed by acetyl-CoA synthetase: AAV35_008545, AAV35_010170, AAV35_013595.
Propionyladenylate <=> Propanoate. ATP + Propanoate <=> Diphosphate + Propionyladenylate (R01354, EC 6.2.1.1). Catalysed by acetyl-CoA synthetase: AAV35_008545, AAV35_010170, AAV35_013595.
Propanoyl phosphate <=> Propanoyl-CoA. Propanoyl-CoA + Orthophosphate <=> Propanoyl phosphate + CoA (R00921, EC 2.3.1.8). Catalysed by phosphate acetyltransferase: AAV35_002090.
Thiamin diphosphate + 2-Oxobutanoate => 2-(alpha-Hydroxypropyl)thiamine diphosphate. 2-Oxobutanoate + Thiamin diphosphate <=> 2-(alpha-Hydroxypropyl)thiamine diphosphate + CO2 (R10996, EC 1.2.4.4). Catalysed by 2-oxoisovalerate dehydrogenase E1 component subunit alpha: AAV35_005820; 2-oxoisovalerate dehydrogenase E1 component subunit beta: AAV35_005825.
2-(alpha-Hydroxypropyl)thiamine diphosphate + Enzyme N6-(lipoyl)lysine <=> Enzyme N6-(S-propyldihydrolipoyl)lysine + Thiamin diphosphate (R10997, EC 1.2.4.4). Catalysed by 2-oxoisovalerate dehydrogenase E1 component subunit alpha: AAV35_005820; 2-oxoisovalerate dehydrogenase E1 component subunit beta: AAV35_005825.
Enzyme N6-(S-propyldihydrolipoyl)lysine => Enzyme N6-(dihydrolipoyl)lysine + Propanoyl-CoA. Propanoyl-CoA + Enzyme N6-(dihydrolipoyl)lysine <=> CoA + Enzyme N6-(S-propyldihydrolipoyl)lysine (R10998, EC 2.3.1.168). Catalysed by 2-oxoisovalerate dehydrogenase E2 component (dihydrolipoyl transacylase): AAV35_005830.
Enzyme N6-(dihydrolipoyl)lysine => Enzyme N6-(lipoyl)lysine. Enzyme N6-(dihydrolipoyl)lysine + NAD+ <=> Enzyme N6-(lipoyl)lysine + NADH + H+ (R07618, EC 1.8.1.4). Catalysed by dihydrolipoyl dehydrogenase: AAV35_005815, AAV35_007685.
Propanoate <=> Propanoyl phosphate. ATP + Propanoate <=> ADP + Propanoyl phosphate (R01353, EC 2.7.2.1). Catalysed by acetate kinase: AAV35_004580.
Propenoyl-CoA => Propanoyl-CoA. Propanoyl-CoA + NADP+ <=> Propenoyl-CoA + NADPH + H+ (R00919, EC 1.3.1.-). Catalysed by acrylyl-CoA reductase (NADPH): AAV35_010420.
beta-Alanine <=> 3-Oxopropanoate. beta-Alanine + 2-Oxoglutarate <=> 3-Oxopropanoate + L-Glutamate (R00908, EC 2.6.1.19). Catalysed by 4-aminobutyrate aminotransferase: AAV35_002865.
Acetyl-CoA => Malonyl-CoA. ATP + Acetyl-CoA + HCO3- <=> ADP + Orthophosphate + Malonyl-CoA (R00742, EC 6.4.1.2). Catalysed by acetyl-CoA carboxylase, biotin carboxylase subunit: AAV35_005705, AAV35_008580; acetyl-CoA carboxylase carboxyl transferase subunit alpha: AAV35_004655; acetyl-CoA carboxylase carboxyl transferase subunit beta: AAV35_004650; acetyl-CoA carboxylase biotin carboxyl carrier protein: AAV35_005700, AAV35_008575.
Succinate <=> Succinyl-CoA. ATP + Succinate + CoA <=> ADP + Orthophosphate + Succinyl-CoA (R00405, EC 6.2.1.5). Catalysed by succinyl-CoA synthetase alpha subunit: AAV35_007135; succinyl-CoA synthetase beta subunit: AAV35_007140.
2-Hydroxybutanoic acid <=> 2-Oxobutanoate. 2-Hydroxybutanoic acid + NAD+ <=> 2-Oxobutanoate + NADH + H+ (R01000, EC 1.1.1.27). Catalysed by L-lactate dehydrogenase: AAV35_005575.
Glycerone phosphate => Methylglyoxal. Glycerone phosphate <=> Methylglyoxal + Orthophosphate (R01016, EC 4.2.3.3). Catalysed by methylglyoxal synthase: AAV35_006215.
(S)-Lactaldehyde <=> Methylglyoxal. (S)-Lactaldehyde + NADP+ <=> Methylglyoxal + NADPH + H+ (R02260, EC 1.1.1.283). Catalysed by methylglyoxal/glyoxal reductase: AAV35_009750.

Modules complete in this genome:
Methylcitrate cycle (M00982)
